# Starch and sucrose metabolism - Roseateles depolymerans
KEGG pathway rdp00500
Organism: Roseateles depolymerans (Prokaryotes > Bacteria > Betaproteobacteria > Roseateles)
The steps and any description are KEGG's general ones. This genome's genes are matched to them by orthology.
Class: Metabolism > Carbohydrate metabolism

Reactions
  Amylose <=> Starch (R02110, EC 2.4.1.18). Catalysed by 1,4-alpha-glucan branching enzyme: RD2015_3660.
  Starch => Maltodextrin. Starch + n H2O <=> (n+1) Maltodextrin (R11261, EC 3.2.1.68). Catalysed by isoamylase: RD2015_3659.
  D-Glucose 1-phosphate => UDP-glucose. UTP + D-Glucose 1-phosphate <=> Diphosphate + UDP-glucose (R00289, EC 2.7.7.9). Catalysed by UTP--glucose-1-phosphate uridylyltransferase: RD2015_2789.
  Starch => D-Glucose 1-phosphate. Starch + Orthophosphate <=> Amylose + D-Glucose 1-phosphate (R02111, EC 2.4.1.1). Catalysed by glycogen phosphorylase: RD2015_3661; 4-alpha-glucanotransferase: RD2015_3658; pullulanase: RD2015_3650.
  D-Glucose 1-phosphate => CDP-glucose. CTP + D-Glucose 1-phosphate <=> Diphosphate + CDP-glucose (R00956, EC 2.7.7.33). Catalysed by glucose-1-phosphate cytidylyltransferase: RD2015_4037.
  D-Glucose => D-Glucose 6-phosphate. ATP + D-Glucose <=> ADP + D-Glucose 6-phosphate (R00299, EC 2.7.1.2). Catalysed by glucokinase: RD2015_3130, RD2015_3675.
  D-Glucose 6-phosphate <=> D-Fructose 6-phosphate (R00771, EC 5.3.1.9). Catalysed by glucose-6-phosphate isomerase: RD2015_994.
  UDP-glucose + D-Glucose 6-phosphate => alpha,alpha'-Trehalose 6-phosphate. UDP-glucose + alpha-D-Glucose 6-phosphate <=> UDP + alpha,alpha'-Trehalose 6-phosphate (R02737, EC 2.4.1.15). Catalysed by trehalose 6-phosphate synthase/phosphatase: RD2015_2067.
  alpha,alpha'-Trehalose 6-phosphate => alpha,alpha-Trehalose. alpha,alpha'-Trehalose 6-phosphate + H2O <=> alpha,alpha-Trehalose + Orthophosphate (R02778, EC 3.1.3.12). Catalysed by trehalose 6-phosphate phosphatase: RD2015_2066; trehalose 6-phosphate synthase/phosphatase: RD2015_2067.
  Cellobiose => D-Glucose. Cellobiose + H2O <=> 2 D-Glucose (R00306, EC 3.2.1.21). Catalysed by beta-glucosidase: RD2015_2813, RD2015_4475.
  Cellulose => Cellodextrin. Cellulose + H2O <=> Cellulose + Cellodextrin (R11307, EC 3.2.1.4). Catalysed by endoglucanase: RD2015_2615, RD2015_3374, RD2015_3542, RD2015_747, RD2015_749.
  Cellodextrin => Cellobiose + D-Glucose. Cellodextrin + (n-2) H2O <=> (n-2) D-Glucose + Cellobiose (R02887, EC 3.2.1.21). Catalysed by beta-glucosidase: RD2015_2813, RD2015_4475.
  Cellodextrin <=> Cellobiose (R11308, EC 3.2.1.4). Catalysed by endoglucanase: RD2015_2615, RD2015_3374, RD2015_3542, RD2015_747, RD2015_749.
  Starch <=> Dextrin + Maltose (R02112, EC 3.2.1.1, 3.2.1.133). Catalysed by alpha-amylase: RD2015_3651, RD2015_699; cyclomaltodextrinase / maltogenic alpha-amylase / neopullulanase: RD2015_3666.
  Maltose => D-Glucose + Amylose. Amylose + n D-Glucose <=> n Maltose (R05196, EC 2.4.1.25). Catalysed by 4-alpha-glucanotransferase: RD2015_3658.
  Cyclomaltodextrin => Maltodextrin. Cyclomaltodextrin + H2O <=> Maltodextrin (R03122, EC 3.2.1.54). Catalysed by cyclomaltodextrinase / maltogenic alpha-amylase / neopullulanase: RD2015_3666.
  Maltodextrin => Maltose. Maltodextrin + H2O <=> Maltose (R11262, EC 3.2.1.1, 3.2.1.133). Catalysed by alpha-amylase: RD2015_3651, RD2015_699; cyclomaltodextrinase / maltogenic alpha-amylase / neopullulanase: RD2015_3666.
  D-Fructose => D-Fructose 6-phosphate. ATP + D-Fructose <=> ADP + D-Fructose 6-phosphate (R00760, EC 2.7.1.4). Catalysed by fructokinase: RD2015_1537, RD2015_3057, RD2015_3436.
  beta-D-Glucoside => D-Glucose. beta-D-Glucoside + H2O <=> D-Glucose + ROH (R03527, EC 3.2.1.21). Catalysed by beta-glucosidase: RD2015_2813, RD2015_4475.
